Neural crest cell migration in cancer
Rattus norvegicus pathway, WikiPathways WP4565
This pathway was inferred from Homo sapiens pathway WP4565.gpml (WP4565_r139821) with a 100.0% conversion rate.
Classified as: neuroblastoma; cancer pathway; signaling pathway; migratory neural crest cell; brain-derived neurotrophic factor signaling pathway; cancer

Neural crest cells migrate and invade as part of normal development, but also as part of neuroblastoma metastasis in cancer. Many of the same growth factors, receptors and signaling pathways are involved. The participation of NTRK2 (TrkB), KIDINS220, and SORT1 (Sortilin) appear to be unique to the cancer signaling case, as well as the role for the intracellular domain fragment of NGFR (NGFR-ICD or p75ICD). Also see the closely related pathway, "Neural crest cells during development" (WP4564).

How the pathway is wired (the order is not curated; it follows the arrows of the diagram):
1. Bdnf modifies Ngfr:Ntrk2:Sort1 complex
2. Ngfr:Ntrk2:Sort1 complex -> Ngfr (dashed line)
3. Ngfr -> (Akt2, Akt3, Akt1 {P}) (dashed line)
4. (Akt2, Akt3, Akt1 {P}) -> (Akt3, Akt1 {P}, Akt2)
5. (Akt3, Akt1 {P}, Akt2) -> Fos:Jun complex
6. Fos:Jun complex drives transcription or translation of (Twist1, Cdh11)
7. Bdnf binds Ntrk2:Kidins220 {P}:Ngfr complex
8. Bdnf binds Ngfr:Ntrk2 complex
9. (Ephb1, Ephb2, Ephb3, Ephb4, Ephb6) -> Ntrk2:Kidins220 {P}:Ngfr complex (dashed line)
10. (Ephb1, Ephb2, Ephb3, Ephb4, Ephb6) -> ARF1 (dashed line)
11. (Ephb1, Ephb2, Ephb3, Ephb4, Ephb6) -> Rac1 {P} (dashed line)
12. (Ephb1, Ephb2, Ephb3, Ephb4, Ephb6) -> Stat3 {P} (dashed line)
13. ARF1 -> Mmp8 (dashed line)
14. Mmp8 -> Invasion (dashed line)
15. Rac1 {P} -> Rhoa (dashed line)
16. Rhoa -> Cytokeleton remodeling (dashed line)
17. Cytokeleton remodeling -> Invasion (dashed line)
18. Stat3 {P} -> Stat3 {P} [nucleus]
19. Stat3 {P} [nucleus] drives transcription or translation of (Mmp2, Twist1, Mmp9)
20. F2rl2 -> Rac1 (dashed line)
21. Rac1 -> Rac1 {P}
22. Rac1 {P} -> (Pak2, Pak3, Pak4, Pak5, Pak6, Pak1 {P})
23. (Pak2, Pak3, Pak4, Pak5, Pak6, Pak1 {P}) -| Rhoa
24. Pik3ca:Pik3cb:Pik3cd:Pik3r3:Pik3r4:Pik3r5:Pik3r6:Pik3cg complex -> (Akt2, Akt3, Akt1 {P}) (dashed line)

Also drawn, without a connecting line: Mmp2; Mmp9

Members (42): Akt2, Akt3, Cdh11, Ngef, Fos, Ephb1, Mmp9, Mmp2, Pik3ca, Pik3cb, Pik3cd, Pik3r3, Pik3r4, Pik3r5, Pik3r6, Tiam1, Trio, Ntrk2, Mmp8, Twist1, Pik3cg, ARF1, Rac1, Akt1, Kidins220, Bdnf, F2rl2, Jun, Rhoa, Stat3, Ngfr, Ephb2, Ephb3, Ephb4, Ephb6, Pak2, Pak3, Pak4, Pak5, Pak6, Pak1, Sort1

Diagram labels: Increased level of EMT markers; Nucleus; Cytoplasm
References:
- Wislet S et al. (2018) From Neural Crest Development to Cancer and Vice Versa: How p75NTRand (Pro)neurotrophins Could Act on Cell Migration and Invasion? Front Mol Neurosci. PMID 30190671